Amino acid biosynthesis

Organism: Theobroma cacao
Source: Plant Reactome R-TCA-5655122; GO: amino acid biosynthetic process (GO:0008652)

Inferred computationally, by protein orthology, from the curated rice pathway; names of forms and residue numbers follow that pathway's proteins.

Parent pathway: Amino acid metabolism
Child pathways:
- Alanine biosynthesis III
- Beta-alanine biosynthesis I
- Beta-alanine biosynthesis II
- Beta-alanine biosynthesis III
- Arginine biosynthesis
- Arginine biosynthesis II (acetyl cycle)
- Arginine degradation
- Asparagine biosynthesis
- Asparagine biosynthesis III
- Aspartate biosynthesis I
- Canavanine biosynthesis
- Citrulline biosynthesis
- Cysteine biosynthesis I
- Glutamate biosynthesis I
- Glutamate biosynthesis IV
- Glutamate biosynthesis V
- Glutamine biosynthesis I
- Glycine biosynthesis I
- Histidine biosynthesis I
- Homocysteine biosynthesis
- Homoserine biosynthesis
- Isoleucine biosynthesis from threonine
- Leucine biosynthesis
- Lysine biosynthesis I
- Lysine biosynthesis II
- Lysine biosynthesis VI
- Methionine biosynthesis II
- Ornithine biosynthesis
- Phenylalanine biosynthesis I
- Tryptophan biosynthesis
- Proline biosynthesis I
- Proline biosynthesis V (from arginine)
- Threonine biosynthesis from homoserine
- Valine biosynthesis
- Chorismate biosynthesis
- Glycine betaine biosynthesis III

Participating genes (sub-pathways included) (152): TCM_000002, TCM_000082, TCM_000083, TCM_000133, TCM_000167, TCM_000374, TCM_000809, TCM_000863, TCM_000875, TCM_001069, TCM_001116, TCM_001150, TCM_001170, TCM_001246, TCM_001303, TCM_001359, TCM_001741, TCM_002432, TCM_002434, TCM_004218, TCM_004302, TCM_005490, TCM_005846, TCM_006244, TCM_006344, TCM_006462, TCM_006481, TCM_006833, TCM_006843, TCM_006876, TCM_006878, TCM_006931, TCM_006992, TCM_007373, TCM_007435, TCM_007530, TCM_007575, TCM_007626, TCM_007743, TCM_008169, TCM_008172, TCM_008178, TCM_008375, TCM_009906, TCM_010477, TCM_010489, TCM_010757, TCM_011238, TCM_011294, TCM_011609, TCM_011968, TCM_012099, TCM_012973, TCM_012994, TCM_013857, TCM_014583, TCM_014608, TCM_014819, TCM_015379, TCM_015726, TCM_015806, TCM_015842, TCM_016591, TCM_017080, TCM_017289, TCM_017337, TCM_017371, TCM_017447, TCM_018676, TCM_019615, TCM_019628, TCM_019851, TCM_020103, TCM_020385, TCM_020479, TCM_020594, TCM_020602, TCM_020603, TCM_020609, TCM_020623, TCM_020629, TCM_020674, TCM_021013, TCM_021015, TCM_021117, TCM_021649, TCM_021650, TCM_021652, TCM_021653, TCM_021674, TCM_021858, TCM_021988, TCM_022180, TCM_022372, TCM_022598, TCM_023447, TCM_024267, TCM_024360, TCM_024404, TCM_025862, TCM_025933, TCM_025936, TCM_026413, TCM_027346, TCM_029096, TCM_029158, TCM_029451, TCM_029459, TCM_029710, TCM_030406, TCM_030673, TCM_030814, TCM_030977, TCM_031621, TCM_032344, TCM_033484, TCM_034077, TCM_034630, TCM_034983, TCM_034999, TCM_036203, TCM_036208, TCM_036209, TCM_036300, TCM_036337, TCM_036909, TCM_036935, TCM_037152, TCM_037160, TCM_037512, TCM_037587, TCM_037662, TCM_037693, TCM_037853, TCM_037854, TCM_037858, TCM_040900, TCM_040966, TCM_041107, TCM_041152, TCM_041646, TCM_042008, TCM_042172, TCM_042488, TCM_042564, TCM_043128, TCM_045528, TCM_046686, TCM_046687, TCM_046841, TCM_046843, TCM_047047